MapMan bin: Vesicle trafficking > post-Golgi trafficking > vacuolar protein sorting > lytic vacuole sorting receptor (VSR)
Species: Phyllostachys edulis
Database: MapMan bin assignment (PLAZA 5.0)
Identifier: 22.3.3.1
Parent bin: Vesicle trafficking > post-Golgi trafficking > vacuolar protein sorting

Genes assigned to this bin (12):
- PH02Gene01754
- PH02Gene03419
- PH02Gene08414
- PH02Gene12415
- PH02Gene27618
- PH02Gene30707
- PH02Gene31701
- PH02Gene32747
- PH02Gene35877
- PH02Gene38401
- PH02Gene48062
- PH02Gene48218
